Pathway: Basal cell carcinoma - Molossus molossus (Pallas's mastiff bat)
KEGG pathway mmf05217
Organism: Molossus molossus (Pallas's mastiff bat) (Eukaryotes > Animals > Mammals > Chiroptera)
Projected from a reference pathway through KEGG orthologs, so not all of it need apply to this organism.
Class: Human Diseases > Cancer: specific types

Cancer of the skin is the most common cancer in Caucasians and basal cell carcinomas (BCC) account for 90% of all skin cancers. The vast majority of BCC cases are sporadic, though there is a rare familial syndrome basal cell nevus syndrome (BCNS, or Gorlin syndrome) that predisposes to development of BCC. In addition, there is strong epidemiological and genetic evidence that demonstrates UV exposure as a risk factor of prime importance. The development of basal cell carcinoma is associated with constitutive activation of sonic hedgehog signaling. The mutations in SMOH, PTCH1, and SHH in BCCs result in continuous activation of target genes. At a cellular level, sonic hedgehog signaling promotes cell proliferation. Mutations in TP53 are also found with high frequency (>50%) in sporadic BCC.

## Interactions and regulation (reference wiring, genes placed by orthology)
- SHH inhibits PTCH1.
- TP53 has lost its interaction with CDKN1A, GADD45B/GADD45A/GADD45G, BAX, BAK1, DDB2 and POLK.
- SMO activates SUFU.
- SUFU has lost its interaction with GLI1/GLI2/GLI3.
- GLI1/GLI2/GLI3 induces expression of BMP2/BMP4/118618825 [BMP4], HHIP, GLI1, PTCH1/PTCH2 and WNT2 group (WNT2, WNT2B, WNT3A, WNT3, WNT4, WNT5B, WNT5A, WNT6, WNT7A, WNT7B, WNT8B, WNT8A, WNT9A, WNT9B, WNT10B, WNT10A, WNT11, WNT16, WNT1).
- WNT2 group activates FZD2 group (FZD2, FZD3, FZD4, FZD5, FZD8, FZD6, FZD1, FZD7, FZD10, FZD9).
- FZD2 group activates DVL3/DVL2/DVL1.
- DVL3/DVL2/DVL1 inhibits GSK3B.
- GSK3B inhibits CTNNB1.
- CTNNB1 activates TCF7 group (TCF7, TCF7L1, TCF7L2, LEF1).
- KIF7 binds SUFU.

## Genes
- WNT2 (118620145): protein Wnt-2 [K00182]
- WNT2B (118636917): protein Wnt-2b [K00182]
- WNT3A (118616112): protein Wnt-3a [K00312]
- WNT3 (118634682): proto-oncogene Wnt-3 [K00312]
- WNT4 (118626972): protein Wnt-4 [K00408]
- WNT5B (118624082): protein Wnt-5b [K00444]
- WNT5A (118633580): protein Wnt-5a isoform X1 [K00444]
- WNT6 (118625699): protein Wnt-6 [K00445]
- WNT7A (118617714): protein Wnt-7a [K00572]
- WNT7B (118641133): protein Wnt-7b isoform X1 [K00572]
- WNT8B (118632516): protein Wnt-8b [K00714]
- WNT8A (118643565): protein Wnt-8a [K00714]
- WNT9A (118616322): protein Wnt-9a [K01064]
- WNT9B (118634738): protein Wnt-9b [K01064]
- WNT10B (118624238): protein Wnt-10b [K01357]
- WNT10A (118625452): protein Wnt-10a [K01357]
- WNT11 (118627787): protein Wnt-11 [K01384]
- WNT16 (118620176): protein Wnt-16 [K01558]
- APC2 (118616287): adenomatous polyposis coli protein 2 isoform X1 [K02085]
- APC (118641379): adenomatous polyposis coli protein isoform X1 [K02085]
- CTNNB1 (118632900): catenin beta-1 [K02105]
- AXIN1 (118641544): axin-1 isoform X1 [K02157]
- BAX (118638701): apoptosis regulator BAX [K02159]
- FZD2 (118634409): frizzled-2 [K02235]
- FZD3 (118615606): frizzled-3 [K02329]
- DVL3 (118617604): segment polarity protein dishevelled homolog DVL-3 isoform X1 [K02353]
- DVL2 (118634222): segment polarity protein dishevelled homolog DVL-2 isoform X1 [K02353]
- DVL1 (118643400): segment polarity protein dishevelled homolog DVL-1 isoform X1 [K02353]
- FZD4 (118628199): frizzled-4 [K02354]
- FZD5 (118625653): frizzled-5 [K02375]
- FZD8 (118635933): frizzled-8 [K02375]
- FZD6 (118631778): frizzled-6 [K02376]
- FZD1 (118619950): frizzled-1 [K02432]
- FZD7 (118625867): frizzled-7 [K02432]
- TCF7 (118643629): transcription factor 7 isoform X1 [K02620]
- FZD10 (118640089): frizzled-10 [K02842]
- FZD9 (118641870): frizzled-9 [K02842]
- GSK3B (118617870): glycogen synthase kinase-3 beta isoform X1 [K03083; EC 2.7.11.26]
- WNT1 (118624573): proto-oncogene Wnt-1 [K03209]
- POLK (118642579): DNA polymerase kappa isoform X1 [K03511; EC 2.7.7.7]
- AXIN2 (118634920): axin-2 [K04385]
- GADD45B (118615490): growth arrest and DNA damage-inducible protein GADD45 beta [K04402]
- GADD45A (118627118): growth arrest and DNA damage-inducible protein GADD45 alpha [K04402]
- GADD45G (118643440): growth arrest and DNA damage-inducible protein GADD45 gamma [K04402]
- TP53 (118634552): cellular tumor antigen p53 isoform X1 [K04451]
- TCF7L1 (118630569): transcription factor 7-like 1 [K04490]
- TCF7L2 (118632022): transcription factor 7-like 2 isoform X1 [K04491]
- LEF1 (118637343): lymphoid enhancer-binding factor 1 isoform X1 [K04492]
- 118618825: LOW QUALITY PROTEIN: bone morphogenetic protein 4-like [K04662]
- BMP4 (118633302): bone morphogenetic protein 4 isoform X1 [K04662]
- PTCH1 (118629803): protein patched homolog 1 [K06225]
- SMO (118620268): smoothened homolog isoform X1 [K06226]
- SUFU (118632281): suppressor of fused homolog isoform X1 [K06229]
- GLI3 (118619867): transcriptional activator GLI3 isoform X1 [K06230]
- HHIP (118615509): hedgehog-interacting protein [K06231]
- CDKN1A (118621843): cyclin-dependent kinase inhibitor 1 [K06625]
- DDB2 (118627554): DNA damage-binding protein 2 [K10140]
- PTCH2 (118626395): protein patched homolog 2 [K11101]
- SHH (118620273): sonic hedgehog protein isoform X1 [K11988]
- BAK1 (118621850): bcl-2 homologous antagonist/killer [K14021]
- GLI1 (118623907): zinc finger protein GLI1 [K16797]
- GLI2 (118625542): zinc finger protein GLI2 [K16798]
- KIF7 (118640957): kinesin-like protein KIF7 [K18806]
- BMP2 (118618684): bone morphogenetic protein 2 [K21283]
